GMP biosynthesis in Colletotrichum shisoi

Class: Purine metabolism. Proteins placed by automatic annotation (unreviewed entries).

Sub-pathway: GMP from XMP (L-Gln route)
Step 1 of 1: GMP synthase (glutamine-hydrolyzing) (EC 6.3.5.2). Genes: GUA1 (CSHISOI_01430, A0A5Q4C3R1)
  XMP + L-glutamine + ATP + H2O = GMP + L-glutamate + AMP + diphosphate + 2 H(+) [RHEA:11680]
